Anaplerotic Reactions in Bibersteinia trehalosi USDA ARS USMARC 192
Subsystem of EMBL GEMs Bibersteinia trehalosi USDA ARS USMARC 192, a genome-scale metabolic model of Bibersteinia trehalosi USDA ARS USMARC 192. It holds 5 reactions and 6 genes.
The model file names no subsystems; reactions are grouped by the subsystem or pathway that their identifiers have in BiGG, VMH, KEGG or MetaCyc, so a group may be only a fragment of its pathway.

reaction | equation | compartment | EC | gene rule | PMID
ME2: Malic enzyme (NADP) | L-Malate + NADP+ → CO2 + NADPH + Pyruvate | cytosol | 1.1.1.40 | WP_015432616.1 | -
PPA: Inorganic diphosphatase | H2O + Diphosphate → H+ + 2 Phosphate | cytosol | 3.6.1.1 | WP_015432692.1 or WP_015433461.1 or WP_015433573.1 | -
PPA2: Inorganic triphosphatase | H2O + Inorganic triphosphate → H+ + Phosphate + Diphosphate | cytosol | 3.6.1.25 | WP_015432692.1 or WP_015433461.1 | -
PPC: Phosphoenolpyruvate carboxylase | CO2 + H2O + Phosphoenolpyruvate → H+ + Oxaloacetate + Phosphate | cytosol | 4.1.1.31 | WP_015432748.1 | -
PPCK: Phosphoenolpyruvate carboxykinase | ATP + Oxaloacetate → ADP + CO2 + Phosphoenolpyruvate | cytosol | 4.1.1.49 | WP_015432555.1 | -